DNA replication - Phytobacter sp. MRY16-398
KEGG pathway mety03030
Organism: Phytobacter sp. MRY16-398 (Prokaryotes > Bacteria > Enterobacteria > Phytobacter)
Derived from the reference map by orthology, which does not show that the pathway is active here.
Class: Genetic Information Processing > Replication and repair

Genes:
  MRY16398_35500: DNA polymerase III subunit theta [K02345; EC 2.7.7.7]
  MRY16398_45840: DNA polymerase III subunit epsilon [K02342; EC 2.7.7.7]
  MRY16398_46150: DNA-directed DNA polymerase [K02337; EC 2.7.7.7]
  MRY16398_43480: DNA polymerase III subunit gamma/tau [K02343; EC 2.7.7.7]
  holB (MRY16398_21380): DNA polymerase III subunit delta' [K02341; EC 2.7.7.7]
  holA (MRY16398_40850): DNA polymerase III subunit delta [K02340; EC 2.7.7.7]
  MRY16398_48570: DNA polymerase III subunit psi [K02344; EC 2.7.7.7]
  MRY16398_49780: DNA polymerase III subunit chi [K02339; EC 2.7.7.7]
  dnaN (MRY16398_00020): DNA polymerase III subunit beta [K02338; EC 2.7.7.7]
  MRY16398_52470: replicative DNA helicase [K02314; EC 5.6.2.3]
  MRY16398_08040: replicative DNA helicase [K02314; EC 5.6.2.3]
  MRY16398_26300: helicase [K02314; EC 5.6.2.3]
  MRY16398_52870: helicase [K02314; EC 5.6.2.3]
  dnaG (MRY16398_07150): DNA primase [K02316; EC 2.7.7.101]
  ssb (MRY16398_52400): single-stranded DNA-binding protein [K03111]
  rnhA (MRY16398_45850): ribonuclease HI [K03469; EC 3.1.26.4]
  rnhB (MRY16398_46160): ribonuclease HII [K03470; EC 3.1.26.4]
  polA (MRY16398_56050): DNA polymerase I [K02335; EC 2.7.7.7]
  ligB (MRY16398_01070): DNA ligase B [K01972; EC 6.5.1.2]
  ligA (MRY16398_14760): DNA ligase [K01972; EC 6.5.1.2]
